# Base excision repair - Cyanobacterium aponinum
KEGG pathway can03410
Organism: Cyanobacterium aponinum (Prokaryotes > Bacteria > Cyanobacteriota > Cyanobacterium)
Derived from the reference map by orthology, which does not show that the pathway is active here.
Class: Genetic Information Processing > Replication and repair

[Genes]
  Cyan10605_1591: endonuclease III [K10773; EC 3.2.2.-, 4.2.99.18]
  Cyan10605_0232: DNA-(apurinic or apyrimidinic site) lyase [K10563; EC 3.2.2.23, 4.2.99.18]
  Cyan10605_2220: Uracil-DNA glycosylase superfamily [K21929; EC 3.2.2.27]
  Cyan10605_0886: Exodeoxyribonuclease III [K01142; EC 3.1.11.2]
  Cyan10605_0665: DNA polymerase I [K02335; EC 2.7.7.7]
  Cyan10605_0271: exonuclease RecJ [K07462; EC 3.1.-.-]
  Cyan10605_3459: putative exonuclease, RecJ [K07462; EC 3.1.-.-]
  Cyan10605_1427: DNA ligase [K01972; EC 6.5.1.2]
